Organism: Dictyostelium discoideum

Inferred computationally, by protein orthology, from the curated human pathway; names of forms and residue numbers follow that pathway's proteins.

Steps in order:

Reaction 1: G beta:gamma activated PI3Kgamma converts PIP2 to PIP3
Inputs: PIP2 [plasma membrane] + ATP [cytosol]
Outputs: PIP3 [plasma membrane] + ADP [cytosol]
Enzyme or catalyst: G-protein beta-gamma:PI3K gamma [plasma membrane], 1-phosphatidylinositol-4,5-bisphosphate 3-kinase activity (EC 2.7.1.153)
Where:
  PIP2 = 1-phosphatidyl-1D-myo-inositol 4,5-bisphosphate(5-)
  PIP3 = 1-phosphatidyl-1D-myo-inositol 3,4,5-trisphosphate(7-)
  G-protein beta-gamma:PI3K gamma = complex of PI3K gamma, G-protein beta-gamma complex
  PI3K gamma = complex of PI3-kinase gamma, regulatory subunit, Homologues of PIK3CG
  PI3-kinase gamma, regulatory subunit = any of PIK3R5 (DDB_G0292252), PIK3R6 (DDB_G0292252)
  Homologues of PIK3CG = any of pikA(1-1102), pikB(1-1102), pikC(1-1102), pikH(1-1102), pikG(1-1102), pikF(1-1102)
  G-protein beta-gamma complex = complex of gpbA, Ghost homologue of G-protein gamma subunit
PMID: 7624799
Leads to: step 2
Leads on, in another pathway, to: PIP3 recruits AKT to the membrane; PIP3 recruits PDPK1 to the membrane

Reaction 2: PIP3 recruits PDK1 and AKT to the membrane
Inputs: 2 PIP3 [plasma membrane] + PDPK1 (pdkA) [cytosol] + AKT [cytosol]
Outputs: PDK1:AKT:PIP3 [plasma membrane]
Where:
  AKT = any of Homologues of AKT1, Homologues of AKT3, AKT2 (pkbA)
  Homologues of AKT1 = any of AKT1 (pkbA), AKT1 (DDB_G0288795)
  Homologues of AKT3 = any of AKT3 (pkbA), AKT3 (DDB_G0288795)
  PDK1:AKT:PIP3 = complex of PDPK1 (pdkA), 2 PIP3, AKT
PMID: 17914025, 12167717
Follows, from another pathway: PI3K alpha, beta, gamma convert PIP2 to PIP3

Participating genes (11): DDB_G0288795, DDB_G0292252, gpbA, pdkA, pikA, pikB, pikC, pikF, pikG, pikH, pkbA

Pathway: G beta:gamma signalling through PI3Kgamma
Reactome R-DDI-392451

Parent pathway: G-protein beta:gamma signalling

PMID: 17041586, 17916723